# Biotin metabolism - Cyanidioschyzon merolae
KEGG pathway cme00780
Organism: Cyanidioschyzon merolae (Eukaryotes > Plants > Red algae > Bangiophyceae)
The steps and any description are KEGG's general ones. This genome's genes are matched to them by orthology.
Class: Metabolism > Metabolism of cofactors and vitamins

Biotin (vitamin H or vitamin B7) is the essential cofactor of biotin-dependent carboxylases, such as pyruvate carboxylase and acetyl-CoA carboxylase. Mammals cannot synthesize biotin, while in bacteria, fungi, and plants it is synthesized from pimelate thioester through different pathways. In E. coli and many organisms, pimelate thioester is derived from malonyl-ACP. The pathway starts with the methylation to malonyl-ACP methyl ester, followed by the fatty acid chain elongation cycle to form pimeloyl-ACP methyl ester, which is then demethylated to form pimeloyl-ACP. Pimeloyl-ACP is converted to biotin through the final four steps in the biotin bicyclic ring assembly, which are conserved among biotin-producing organisms. In B. subtilis, biotin is derived from pimeloyl-ACP formed by oxidative cleavage of long-chain acyl-ACPs. Some bacteria synthesize biotin from pimeloyl-CoA derived from pimelate. Biotin is covalently attached to biotin-dependent carboxylase by biotin protein ligase, also known as holocarboxylase synthase in mammals, to form an active holocarboxylase. After degradation of the biotinylated carboxylase into biocytin, it is further degraded by biotinidase to release free biotin, which is recycled in holocarboxylase synthesis. Biotin is catabolized by beta-oxidation of the valeric acid side chain or oxidation of sulfur in the heterocyclic ring.

[Biotin biosynthesis, pimeloyl-ACP/CoA => biotin (module M00123, complete in this genome)]
1. Pimeloyl-[acyl-carrier protein] => 8-Amino-7-oxononanoate. Pimeloyl-[acyl-carrier protein] + L-Alanine <=> 8-Amino-7-oxononanoate + Acyl-carrier protein + CO2 (R10124, EC 2.3.1.47). Catalysed by 8-amino-7-oxononanoate synthase: CYME_CML225C.
2. New starting compound: Pimeloyl-CoA => 8-Amino-7-oxononanoate. Pimeloyl-CoA + L-Alanine <=> 8-Amino-7-oxononanoate + CoA + CO2 (R03210, EC 2.3.1.47). Catalysed by 8-amino-7-oxononanoate synthase: CYME_CML225C.
3. 8-Amino-7-oxononanoate => 7,8-Diaminononanoate. S-Adenosyl-L-methionine + 8-Amino-7-oxononanoate <=> S-Adenosyl-4-methylthio-2-oxobutanoate + 7,8-Diaminononanoate (R03231, EC 2.6.1.62). Catalysed by bifunctional dethiobiotin synthetase / spermidine---8-amino-7-oxononanoate transaminase: CYME_CMG023C.
4. 7,8-Diaminononanoate => Dethiobiotin. ATP + 7,8-Diaminononanoate + CO2 <=> ADP + Orthophosphate + Dethiobiotin (R03182, EC 6.3.3.3). Catalysed by bifunctional dethiobiotin synthetase / spermidine---8-amino-7-oxononanoate transaminase: CYME_CMG023C.
5. Dethiobiotin => Biotin. Dethiobiotin + Sulfur donor + 2 S-Adenosyl-L-methionine + 2 e- + 2 H+ <=> Biotin + 2 L-Methionine + 2 5'-Deoxyadenosine (R01078, EC 2.8.1.6). Catalysed by biotin synthase: CYME_CML210C.

[Pimeloyl-ACP biosynthesis, BioC-BioH pathway, malonyl-ACP => pimeloyl-ACP (module M00572, partly present)]
1. Malonyl-[acyl-carrier protein] => Malonyl-[acp] methyl ester. Reaction R09543. No gene is listed for this step.
2. Malonyl-[acp] methyl ester => 3-Ketoglutaryl-[acp] methyl ester. Malonyl-[acp] methyl ester + Malonyl-[acyl-carrier protein] <=> 3-Ketoglutaryl-[acp] methyl ester + CO2 + Acyl-carrier protein (R10115, EC 2.3.1.179). Catalysed by 3-oxoacyl-[acyl-carrier-protein] synthase II: CYME_CML329C, CYME_CMM286C.
3. 3-Ketoglutaryl-[acp] methyl ester => 3-Hydroxyglutaryl-[acp] methyl ester. Reaction R10116. No gene is listed for this step.
4. 3-Hydroxyglutaryl-[acp] methyl ester => Enoylglutaryl-[acp] methyl ester. 3-Hydroxyglutaryl-[acp] methyl ester <=> Enoylglutaryl-[acp] methyl ester + H2O (R10117, EC 4.2.1.59). Catalysed by 3-hydroxyacyl-[acyl-carrier-protein] dehydratase: CYME_CMI240C, CYME_CMI313C.
5. Enoylglutaryl-[acp] methyl ester => Glutaryl-[acp] methyl ester. Enoylglutaryl-[acp] methyl ester + NADPH + H+ <=> Glutaryl-[acp] methyl ester + NADP+ (R10118, EC 1.3.1.10). Catalysed by enoyl-[acyl-carrier protein] reductase I: CYME_CMT381C.
6. Glutaryl-[acp] methyl ester => 3-Ketopimeloyl-[acp] methyl ester. Glutaryl-[acp] methyl ester + Malonyl-[acyl-carrier protein] <=> 3-Ketopimeloyl-[acp] methyl ester + CO2 + Acyl-carrier protein (R10119, EC 2.3.1.179). Catalysed by 3-oxoacyl-[acyl-carrier-protein] synthase II: CYME_CML329C, CYME_CMM286C.
7. 3-Ketopimeloyl-[acp] methyl ester => 3-Hydroxypimeloyl-[acp] methyl ester. Reaction R10120. No gene is listed for this step.
8. 3-Hydroxypimeloyl-[acp] methyl ester => Enoylpimeloyl-[acp] methyl ester. 3-Hydroxypimeloyl-[acp] methyl ester <=> Enoylpimeloyl-[acp] methyl ester + H2O (R10121, EC 4.2.1.59). Catalysed by 3-hydroxyacyl-[acyl-carrier-protein] dehydratase: CYME_CMI240C, CYME_CMI313C.
9. Enoylpimeloyl-[acp] methyl ester => Pimeloyl-[acyl-carrier protein] methyl ester. Enoylpimeloyl-[acp] methyl ester + NADPH + H+ <=> Pimeloyl-[acyl-carrier protein] methyl ester + NADP+ (R10122, EC 1.3.1.10). Catalysed by enoyl-[acyl-carrier protein] reductase I: CYME_CMT381C.
10. Pimeloyl-[acyl-carrier protein] methyl ester => Pimeloyl-[acyl-carrier protein]. Reaction R09725. No gene is listed for this step.

[Further reactions]
  8-Amino-7-(carboxyamino)nonanoate => Dethiobiotin. 8-Amino-7-(carboxyamino)nonanoate + ATP <=> Dethiobiotin + ADP + Orthophosphate (R12934, EC 6.3.3.3). Catalysed by bifunctional dethiobiotin synthetase / spermidine---8-amino-7-oxononanoate transaminase: CYME_CMG023C.
  8-Amino-7-oxononanoate => 7,8-Diaminononanoate. Spermidine + 8-Amino-7-oxononanoate <=> N-(3-Aminopropyl)-4-aminobutanal + 7,8-Diaminononanoate (R13517, EC 2.6.1.127). Catalysed by bifunctional dethiobiotin synthetase / spermidine---8-amino-7-oxononanoate transaminase: CYME_CMG023C.
  Biotin => Biotinyl-5'-AMP. ATP + Biotin <=> Diphosphate + Biotinyl-5'-AMP (R01074, EC 6.3.4.10, 6.3.4.11, 6.3.4.15, 6.3.4.9). Catalysed by biotin---protein ligase: CYME_CMC080C.
  Biotinyl-5'-AMP => Holo-[carboxylase]. Biotinyl-5'-AMP + Apo-[carboxylase] <=> AMP + Holo-[carboxylase] (R05145, EC 6.3.4.10, 6.3.4.11, 6.3.4.15, 6.3.4.9). Catalysed by biotin---protein ligase: CYME_CMC080C.

[Compounds on the reference map, across all species]
L-Lysine; Urea; Biotin; 7,8-Diaminononanoate; Pimeloyl-CoA; 8-Amino-7-oxononanoate; Malonyl-[acyl-carrier protein]; Biotinyl-CoA; Dethiobiotin; Pimelate; Biocytin; Biotinyl-5'-AMP; Holo-[carboxylase]; Malonyl-[acp] methyl ester; Pimeloyl-[acyl-carrier protein]; Pimeloyl-[acyl-carrier protein] methyl ester; 3-Ketoglutaryl-[acp] methyl ester; 3-Hydroxyglutaryl-[acp] methyl ester; Enoylglutaryl-[acp] methyl ester; Glutaryl-[acp] methyl ester; 3-Ketopimeloyl-[acp] methyl ester; 3-Hydroxypimeloyl-[acp] methyl ester; Enoylpimeloyl-[acp] methyl ester; Bisnorbiotin; Tetranorbiotin; Biotin sulfoxide; Biotin sulfone; Long-chain acyl-[acyl-carrier protein]; 8-Amino-7-(carboxyamino)nonanoate

[Modules complete in this genome]
  Biotin biosynthesis, pimeloyl-ACP/CoA => biotin (M00123)

[Related pathways]
  Fatty acid biosynthesis; Lysine degradation; Tropane, piperidine and pyridine alkaloid biosynthesis
